Coenzyme A biosynthesis in Mycoplasma crocodyli MP145

Class: Cofactor biosynthesis. Proteins placed by automatic annotation (unreviewed entries).

Sub-pathway: CoA from (R)-pantothenate
Step 1 of 5: pantothenate kinase (EC 2.7.1.33). Genes: panK (MCRO_0026, D5E4L7)
  (R)-pantothenate + ATP = (R)-4'-phosphopantothenate + ADP + H(+) [RHEA:16373]
Step 4 of 5: pantetheine-phosphate adenylyltransferase (EC 2.7.7.3). Genes: coaD (MCRO_0527, D5E5V4)
  (R)-4'-phosphopantetheine + ATP + H(+) = 3'-dephospho-CoA + diphosphate [RHEA:19801]
